Organism: Digitaria exilis
Source: MapMan bin assignment (PLAZA 5.0)

Subgroup 1 (47):
Dexi1A01G0001370, Dexi1A01G0022970, Dexi1A01G0027590, Dexi1B01G0001360, Dexi1B01G0014090, Dexi1B01G0021940, Dexi1B01G0027910, Dexi2A01G0012760, Dexi2A01G0024230, Dexi2B01G0011950, Dexi2B01G0022920, Dexi2B01G0031860, Dexi3A01G0008530, Dexi3A01G0009870, Dexi3A01G0021610, Dexi3A01G0025900, Dexi3B01G0009930, Dexi3B01G0022180, Dexi3B01G0026560, Dexi4A01G0023410, Dexi4A01G0024320, Dexi4B01G0007570, Dexi4B01G0022840, Dexi4B01G0023640, Dexi5A01G0018560,
Dexi5A01G0029500, Dexi5B01G0018840, Dexi7A01G0015620, Dexi7B01G0016340, Dexi9A01G0022670, Dexi9A01G0023900, Dexi9A01G0024590, Dexi9A01G0032900, Dexi9A01G0034780, Dexi9A01G0045350, Dexi9A01G0048100, Dexi9A01G0048110, Dexi9B01G0002890, Dexi9B01G0022150, Dexi9B01G0023300, Dexi9B01G0023580, Dexi9B01G0033530, Dexi9B01G0038930, Dexi9B01G0044660, Dexi9B01G0047510, DexiUA01G0001030, DexiUA01G0015000

Subgroup 2 (2):
Dexi2A01G0016420, Dexi2B01G0015450

MapMan bin: Protein modification > phosphorylation > TKL protein kinase superfamily > RLCK-VII receptor-like protein kinase families
Identifier: 18.4.1.37
Parent bin: Protein modification > phosphorylation > TKL protein kinase superfamily
Child terms with annotated genes: Protein modification > phosphorylation > TKL protein kinase superfamily > RLCK-VII receptor-like protein kinase families > receptor-like protein kinase (RLCK-VIIa) (47); Protein modification > phosphorylation > TKL protein kinase superfamily > RLCK-VII receptor-like protein kinase families > receptor-like protein kinase (RLCK-VIIb) (2)
